AMP biosynthesis via salvage pathway in Paenibacillus sambharensis

Class: Purine metabolism. Proteins placed by automatic annotation (unreviewed entries).

Sub-pathway: AMP from ADP
Step 1 of 1: adenylate kinase (EC 2.7.4.3). Genes: adk (DNH61_05355, A0A2W1LQ22)
  AMP + ATP = 2 ADP [RHEA:12973]

Sub-pathway: AMP from adenine
Step 1 of 1: adenine phosphoribosyltransferase (EC 2.4.2.7). Genes: apt (DNH61_19590, A0A2W1L469)
  AMP + diphosphate = 5-phospho-alpha-D-ribose 1-diphosphate + adenine [RHEA:16609]
